A KEGG organism pathway
Organism: Lactococcus sp. NH2-7C (Prokaryotes > Bacteria > Bacilli > Lactococcus)
The steps and any description are KEGG's general ones. This genome's genes are matched to them by orthology.
Only part of this genome's gene assignments is listed here.

## Reactions
- Enzyme N6-(dihydrolipoyl)lysine <=> Enzyme N6-(lipoyl)lysine. Enzyme N6-(dihydrolipoyl)lysine + NAD+ <=> Enzyme N6-(lipoyl)lysine + NADH + H+ (R07618, EC 1.8.1.4). Catalysed by dihydrolipoyl dehydrogenase: lpdA (QJV49_07565).
- Dihydrolipoylprotein <=> Lipoylprotein. Dihydrolipoylprotein + NAD+ <=> Lipoylprotein + NADH + H+ (R03815, EC 1.8.1.4). Catalysed by dihydrolipoyl dehydrogenase: lpdA.

Name of this pathway: Lipoic acid metabolism - Lactococcus sp. NH2-7C
KEGG pathway lacn00785
Class: Metabolism > Metabolism of cofactors and vitamins

## Modules complete in this genome
- Pyruvate oxidation, pyruvate => acetyl-CoA (M00307)
